Proteasome - Astur gentilis (Northern goshawk)
KEGG pathway agen03050
Organism: Astur gentilis (Northern goshawk) (Eukaryotes > Animals > Birds > Accipitriformes)
Projected from a reference pathway through KEGG orthologs, so not all of it need apply to this organism.
Only part of this genome's gene assignments is listed here.
Class: Genetic Information Processing > Folding, sorting and degradation

Genes:
PSMA1 (126046891): proteasome subunit alpha type-1 isoform X1 [K02725; EC 3.4.25.1]
PSMA2 (126045285): proteasome subunit alpha type-2 [K02726; EC 3.4.25.1]
PSMA3 (126050434): proteasome subunit alpha type-3 [K02727; EC 3.4.25.1]
PSMA4 (126044065): proteasome subunit alpha type-4 [K02728; EC 3.4.25.1]
PSMA5 (126052309): proteasome subunit alpha type-5 [K02729; EC 3.4.25.1]
PSMA6 (126049315): proteasome subunit alpha type-6 isoform X1 [K02730; EC 3.4.25.1]
PSMA7 (126045590): proteasome subunit alpha type-7 [K02731; EC 3.4.25.1]
PSMB1 (126051771): proteasome subunit beta type-1 [K02732; EC 3.4.25.1]
PSMB2 (126047189): proteasome subunit beta type-2 [K02734; EC 3.4.25.1]
PSMB3 (126038138): proteasome subunit beta type-3 [K02735; EC 3.4.25.1]
PSMB4 (126040392): proteasome subunit beta type-4 [K02736; EC 3.4.25.1]
PSMB6 (126037071): proteasome subunit beta type-6 [K02738; EC 3.4.25.1]
PSMB7 (126051872): proteasome subunit beta type-7 [K02739; EC 3.4.25.1]
PSMD2 (126039693): 26S proteasome regulatory subunit N1 [K03028]
PSMD4 (126040977): 26S proteasome regulatory subunit N10 [K03029]
PSMD14 (126053028): 26S proteasome non-ATPase regulatory subunit 14 [K03030]
PSMD8 (126036374): 26S proteasome regulatory subunit N12 [K03031]
PSMD1 (126039857): 26S proteasome regulatory subunit N2 [K03032]
PSMD3 (126038622): 26S proteasome regulatory subunit N3 [K03033]
PSMD12 (126043366): 26S proteasome regulatory subunit N5 [K03035]
PSMD11 (126038216): 26S proteasome regulatory subunit N6 [K03036]
PSMD6 (126049781): 26S proteasome regulatory subunit N7 [K03037]
PSMD7 (126041330): 26S proteasome regulatory subunit N8 [K03038]
PSMD13 (126047545): 26S proteasome regulatory subunit N9 [K03039]
PSMC2 (126044450): 26S proteasome regulatory subunit T1 [K03061]
PSMC1 (126050689): 26S proteasome regulatory subunit T2 [K03062]
PSMC6 (126050540): 26S proteasome regulatory subunit T4 [K03064]
PSMC3 (126049390): 26S proteasome regulatory subunit T5 [K03065]
PSMC5 (126038992): 26S proteasome regulatory subunit T6 [K03066]
IFNG (126034474): interferon gamma [K04687]
ADRM1 (126045354): 26S proteasome regulatory subunit N13 [K06691]
PSMD9 (126040920): 26S proteasome regulatory subunit N4 [K06693]
PSME3 (126038270): proteasome activator subunit 3 (PA28 gamma) [K06698]
PSME4 (126038152): proteasome activator subunit 4 [K06699]
PSMF1 (126045871): proteasome inhibitor subunit 1 (PI31) [K06700]
SEM1 (126037915): 26 proteasome complex subunit DSS1 [K10881]
POMP (126048388): proteasome maturation protein [K11599]
